A KEGG organism pathway
Organism: Mycovorax composti (Prokaryotes > Bacteria > Bacteroidota > Mycovorax)
Genes are placed on KEGG's reference pathway by orthology. The organism may not use every step.
Only part of this genome's gene assignments is listed here.

Genes:
ligA (PIECOFPK_00939): (GenBank) DNA ligase [K01972; EC 6.5.1.2]
dnaC (PIECOFPK_00190): (GenBank) Replicative DNA helicase [K02314; EC 5.6.2.3]
dnaG (PIECOFPK_02043): (GenBank) DNA primase [K02316; EC 2.7.7.101]
polA (PIECOFPK_00377): (GenBank) DNA polymerase I [K02335; EC 2.7.7.7]
dnaE (PIECOFPK_01155): (GenBank) DNA polymerase III subunit alpha [K02337; EC 2.7.7.7]
dnaN (PIECOFPK_00558): (GenBank) Beta sliding clamp [K02338; EC 2.7.7.7]
dinG_2 (PIECOFPK_01584): (GenBank) 3'-5' exonuclease DinG [K02342; EC 2.7.7.7]
rnhB (PIECOFPK_00427): ribonuclease HII [K03470; EC 3.1.26.4]

The pathway described above: DNA replication - Mycovorax composti
KEGG pathway cbam03030
Class: Genetic Information Processing > Replication and repair

A complex network of interacting proteins and enzymes is required for DNA replication. Generally, DNA replication follows a multistep enzymatic pathway. At the DNA replication fork, a DNA helicase (DnaB or MCM complex) precedes the DNA synthetic machinery and unwinds the duplex parental DNA in cooperation with the SSB or RPA. On the leading strand, replication occurs continuously in a 5 to 3 direction, whereas on the lagging strand, DNA replication occurs discontinuously by synthesis and joining of short Okazaki fragments. In prokaryotes, the leading strand replication apparatus consists of a DNA polymerase (pol III core), a sliding clamp (beta), and a clamp loader (gamma delta complex). The DNA primase (DnaG) is needed to form RNA primers. Normally, during replication of the lagging-strand DNA template, an RNA primer is removed either by an RNase H or by the 5 to 3 exonuclease activity of DNA pol I, and the DNA ligase joins the Okazaki fragments. In eukaryotes, three DNA polymerases (alpha, delta, and epsilon) have been identified. DNA primase forms a permanent complex with DNA polymerase alpha. PCNA and RFC function as a clamp and a clamp loader. FEN 1 and RNase H1 remove the RNA from the Okazaki fragments and DNA ligase I joins the DNA.
